(R)-pantothenate biosynthesis in Thiocapsa roseopersicina

Class: Cofactor biosynthesis. Proteins placed by automatic annotation (unreviewed entries).

Sub-pathway: (R)-pantoate from 3-methyl-2-oxobutanoate
Step 1 of 2: 3-methyl-2-oxobutanoate hydroxymethyltransferase (EC 2.1.2.11). Genes: panB (SAMN05421783_10489, A0A1H2TP65)
  (6R)-5,10-methylene-5,6,7,8-tetrahydrofolate + 3-methyl-2-oxobutanoate + H2O = 2-dehydropantoate + (6S)-5,6,7,8-tetrahydrofolate [RHEA:11824]

Sub-pathway: beta-alanine from L-aspartate
Step 1 of 1: aspartate 1-decarboxylase (EC 4.1.1.11). Genes: panD (SAMN05421783_10487, A0A1H2TQI1)
  L-aspartate + H(+) = beta-alanine + CO2 [RHEA:19497]

Sub-pathway: (R)-pantothenate from (R)-pantoate and beta-alanine
Step 1 of 1: pantoate--beta-alanine ligase (AMP-forming) (EC 6.3.2.1). Genes: panC (SAMN05421783_10488, A0A1H2TP46)
  (R)-pantoate + beta-alanine + ATP = (R)-pantothenate + AMP + diphosphate + H(+) [RHEA:10912]
